MapMan bin: RNA processing > organelle machinery > pre-mRNA splicing > mitochondrial RNA splicing > splicing factor (ABO5)
Species: Schrenkiella parvula
Database: MapMan bin assignment (PLAZA 5.0)
Identifier: 16.11.4.2.3
Parent bin: RNA processing > organelle machinery > pre-mRNA splicing > mitochondrial RNA splicing

Genes assigned to this bin (1):
- Sp1g38610
